A KEGG organism pathway
Organism: Rhizobium johnstonii (Prokaryotes > Bacteria > Alphaproteobacteria > Rhizobium)
The steps and any description are KEGG's general ones. This genome's genes are matched to them by orthology.

Reaction sequence 1:
1) D-Glucuronate <=> D-Fructuronate (R01482, EC 5.3.1.12). Catalysed by glucuronate isomerase: RL0099.
2) D-Fructuronate <=> D-Mannonate. D-Mannonate + NAD+ <=> D-Fructuronate + NADH + H+ (R02454, EC 1.1.1.57). Catalysed by fructuronate reductase: RL0098.
3) D-Mannonate <=> 2-Dehydro-3-deoxy-D-gluconate. D-Mannonate <=> 2-Dehydro-3-deoxy-D-gluconate + H2O (R05606, EC 4.2.1.8). Catalysed by mannonate dehydratase: RL2336, uxuA (pRL90057).
4) 2-Dehydro-3-deoxy-D-gluconate <=> 2-Dehydro-3-deoxy-6-phospho-D-gluconate. ATP + 2-Dehydro-3-deoxy-D-gluconate <=> ADP + 2-Dehydro-3-deoxy-6-phospho-D-gluconate (R01541, EC 2.7.1.45). Catalysed by 2-dehydro-3-deoxygluconokinase: kdgK (RL3548).
5) 2-Dehydro-3-deoxy-6-phospho-D-gluconate <=> Pyruvate + D-Glyceraldehyde 3-phosphate. 2-Dehydro-3-deoxy-6-phospho-D-gluconate <=> D-Glyceraldehyde 3-phosphate + Pyruvate (R05605, EC 4.1.2.14). Catalysed by 2-dehydro-3-deoxyphosphogluconate aldolase / (4S)-4-hydroxy-2-oxoglutarate aldolase: eda (RL4162).

Further reactions:
* UDP-glucose <=> UDP-glucuronate. UDP-glucose + H2O + 2 NAD+ <=> UDP-glucuronate + 2 NADH + 2 H+ (R00286, EC 1.1.1.22). Catalysed by UDPglucose 6-dehydrogenase: rkpK (RL3667).
* Xylitol <=> D-Xylulose. Xylitol + NAD+ <=> D-Xylulose + NADH + H+ (R01896, EC 1.1.1.14, 1.1.1.9). Catalysed by L-iditol 2-dehydrogenase: RL0651; D-xylulose reductase: sorD (pRL110382).
* D-Xylulose <=> D-Xylulose 5-phosphate. ATP + D-Xylulose <=> ADP + D-Xylulose 5-phosphate (R01639, EC 2.7.1.17). Catalysed by xylulokinase: xylB (RL4177).
* D-Glucose 1-phosphate => UDP-glucose. UTP + D-Glucose 1-phosphate <=> Diphosphate + UDP-glucose (R00289, EC 2.7.7.9). Catalysed by UTP--glucose-1-phosphate uridylyltransferase: exoN (RL4081).
* D-Galacturonate <=> D-Tagaturonate (R01983, EC 5.3.1.12). Catalysed by glucuronate isomerase: RL0099.
* 3-Dehydro-L-gulonate => 3-Dehydro-L-gulonate 6-phosphate. 3-Dehydro-L-gulonate + ATP <=> 3-Dehydro-L-gulonate 6-phosphate + ADP (R07127, EC 2.7.1.53). Catalysed by L-xylulokinase: pRL120198, pRL120763.
* L-Xylulose <=> L-Xylulose 5-phosphate. ATP + L-Xylulose <=> ADP + L-Xylulose 5-phosphate (R01901, EC 2.7.1.53). Catalysed by L-xylulokinase: pRL120198, pRL120763.
* L-Xylulose <=> L-Lyxose (R01906, EC 5.3.1.-). Catalysed by L-rhamnose isomerase / sugar isomerase: rhaI (pRL110416).
* D-Xylonate <=> 2-Dehydro-3-deoxy-D-xylonate. D-Xylonate <=> 2-Dehydro-3-deoxy-D-xylonate + H2O (R02429, EC 4.2.1.82). Catalysed by xylonate dehydratase: ilvD4 (RL3772).
* 2,5-Dioxopentanoate => 2-Oxoglutarate. 2,5-Dioxopentanoate + NADP+ + H2O <=> 2-Oxoglutarate + NADPH + H+ (R00264, EC 1.2.1.26). Catalysed by 2,5-dioxopentanoate dehydrogenase: aldH (RL2296), pRL120235.
* 2,5-Dioxopentanoate => 2-Oxoglutarate. 2,5-Dioxopentanoate + NAD+ + H2O <=> 2-Oxoglutarate + NADH + H+ (R11768, EC 1.2.1.-). Catalysed by alpha-ketoglutaric semialdehyde dehydrogenase: RL3613.
* D-Xylose <=> D-Xylulose (R01432, EC 5.3.1.5). Catalysed by xylose isomerase: xylA (RL4176).
* D-Xylulose <=> D-Lyxose (R01898, EC 5.3.1.15). Catalysed by D-lyxose ketol-isomerase: RL0648.
* 5-Dehydro-4-deoxy-D-glucuronate <=> (4S)-4,6-Dihydroxy-2,5-dioxohexanoate (R04383, EC 5.3.1.17). Catalysed by 4-deoxy-L-threo-5-hexosulose-uronate ketol-isomerase: pRL110530.
* 4-Deoxy-L-threo-hex-4-enopyranuronate <=> 5-Dehydro-4-deoxy-D-glucuronate (R13196, EC 4.2.99.25). Catalysed by unsaturated pyranuronate lyase: pRL110387.
* 2-Dehydro-3-deoxy-D-gluconate <=> (4S)-4,6-Dihydroxy-2,5-dioxohexanoate. 2-Dehydro-3-deoxy-D-gluconate + NAD+ <=> (4S)-4,6-Dihydroxy-2,5-dioxohexanoate + NADH + H+ (R01542, EC 1.1.1.127). Catalysed by 2-dehydro-3-deoxy-D-gluconate 5-dehydrogenase: pRL110529.
* D-Ribulose 5-phosphate <=> D-Xylulose 5-phosphate (R01529, EC 5.1.3.1). Catalysed by ribulose-phosphate 3-epimerase: rpe (RL2598), pRL120033.
* D-Ribulose <=> D-Ribulose 5-phosphate. ATP + D-Ribulose <=> ADP + D-Ribulose 5-phosphate (R01526, EC 2.7.1.47). Catalysed by D-ribulokinase: pRL90117, araB (RL4212).
* L-Arabinose <=> L-Ribulose (R01761, EC 5.3.1.4). Catalysed by L-arabinose isomerase: araA (RL0632).
* Ribitol <=> D-Ribulose. Ribitol + NAD+ <=> D-Ribulose + NADH + H+ (R01895, EC 1.1.1.56). Catalysed by ribitol 2-dehydrogenase: rbtD2 (pRL90116), rbtD1 (pRL100461), rbtD (RL0644).

This pathway is Pentose and glucuronate interconversions - Rhizobium johnstonii.
KEGG pathway rle00040
Class: Metabolism > Carbohydrate metabolism

Modules complete in this genome:
* Glucuronate degradation, glucuronate => pyruvate + glyceraldehyde-3P (M00061)
